A KEGG organism pathway
Organism: Lycorma delicatula (spotted lanternfly) (Eukaryotes > Animals > Insects > other Insecta)
Projected from a reference pathway through KEGG orthologs, so not all of it need apply to this organism.
Only part of this genome's gene assignments is listed here.

Reactions
  1,2-Dihydronaphthalene-1,2-diol => Naphthalene-1,2-diol. 1,2-Dihydronaphthalene-1,2-diol + NADP+ <=> Naphthalene-1,2-diol + NADPH + H+ (R07015, EC 1.3.1.20). Catalysed by dihydrodiol dehydrogenase / D-xylose 1-dehydrogenase (NADP): 142326127.
  Chloral hydrate => Trichloroacetate. Chloral hydrate + NAD+ <=> Trichloroacetate + NADH + H+ (R07104, EC 1.2.1.5). Catalysed by aldehyde dehydrogenase (NAD(P)+): Aldh-III (142321875).
  Chloral hydrate => Trichloroethanol. Chloral hydrate + NADH + H+ <=> Trichloroethanol + NAD+ + H2O (R07105, EC 1.1.1.1). Catalysed by S-(hydroxymethyl)glutathione dehydrogenase / alcohol dehydrogenase: Fdh (142330125).
  Trichloroethanol <=> Trichloroethanol glucuronide. Trichloroethanol + UDP-glucuronate <=> Trichloroethanol glucuronide + UDP (R07106, EC 2.4.1.17). Catalysed by glucuronosyltransferase: 142322350, 142322947, 142324411.
  4-(N-Nitrosomethylamino)-1-(3-pyridyl)-1-butanone => 4-(Methylnitrosamino)-1-(3-pyridyl)-1-butanol. 4-(N-Nitrosomethylamino)-1-(3-pyridyl)-1-butanone + NADPH + H+ <=> 4-(Methylnitrosamino)-1-(3-pyridyl)-1-butanol + NADP+ (R09420, EC 1.1.1.184). Catalysed by carbonyl reductase 1: 142322418.
  Links 4-(Methylnitrosamino)-1-(3-pyridyl)-1-butanol and 4-(Methylnitrosamino)-1-(3-pyridyl)-1-butanol glucuronide. 4-(Methylnitrosamino)-1-(3-pyridyl)-1-butanol + UDP-glucuronate <=> 4-(Methylnitrosamino)-1-(3-pyridyl)-1-butanol glucuronide + UDP (R09426, EC 2.4.1.17). Catalysed by glucuronosyltransferase: 142322350, 142322947, 142324411.
  Links 4-(Methylnitrosamino)-1-(3-pyridyl)-1-butanol and NNAL-N-glucuronide. 4-(Methylnitrosamino)-1-(3-pyridyl)-1-butanol + UDP-glucuronate <=> NNAL-N-glucuronide + UDP (R09427, EC 2.4.1.17). Catalysed by glucuronosyltransferase: 142322350, 142322947, 142324411.

Name of this pathway: Metabolism of xenobiotics by cytochrome P450 - Lycorma delicatula (spotted lanternfly)
KEGG pathway lda00980
Class: Metabolism > Xenobiotics biodegradation and metabolism
